MapMan bin: Nutrient uptake > metal homeostasis > iron > iron storage > iron transporter (PIC)
Species: Punica granatum
Database: MapMan bin assignment (PLAZA 5.0)
Identifier: 25.4.2.4.2
Parent bin: Nutrient uptake > metal homeostasis > iron > iron storage

Genes assigned to this bin (1):
- PGR142G3187
